Lipid IV(A) biosynthesis in Aquabacter spiritensis

Class: Glycolipid biosynthesis. Proteins placed by automatic annotation (unreviewed entries).

Sub-pathway: lipid IV(A) from (3R)-3-hydroxytetradecanoyl-[acyl-carrier-protein] and UDP-N-acetyl-alpha-D-glucosamine
Step 1 of 6: acyl-[acyl-carrier-protein]--UDP-N-acetylglucosamine O-acyltransferase (EC 2.3.1.129). Genes: lpxA (EDC64_11161, A0A4R3LTK0)
  a (3R)-hydroxyacyl-[ACP] + UDP-N-acetyl-alpha-D-glucosamine = a UDP-3-O-[(3R)-3-hydroxyacyl]-N-acetyl-alpha-D-glucosamine + holo-[ACP] [RHEA:67812]
Step 2 of 6: UDP-3-O-acyl-N-acetylglucosamine deacetylase (EC 3.5.1.108). Genes: lpxC (EDC64_102179, A0A4R3M0X7)
  a UDP-3-O-[(3R)-3-hydroxyacyl]-N-acetyl-alpha-D-glucosamine + H2O = a UDP-3-O-[(3R)-3-hydroxyacyl]-alpha-D-glucosamine + acetate [RHEA:67816]
Step 6 of 6: tetraacyldisaccharide 4'-kinase (EC 2.7.1.130). Genes: lpxK (EDC64_11199, A0A4R3LWL1)
  a lipid A disaccharide + ATP = a lipid IVA + ADP + H(+) [RHEA:67840]
